Mismatch repair - Hymenobacter aerilatus
KEGG pathway haei03430
Organism: Hymenobacter aerilatus (Prokaryotes > Bacteria > Bacteroidota > Hymenobacter)
Derived from the reference map by orthology, which does not show that the pathway is active here.
Class: Genetic Information Processing > Replication and repair

DNA mismatch repair (MMR) is a highly conserved biological pathway that plays a key role in maintaining genomic stability. MMR corrects DNA mismatches generated during DNA replication, thereby preventing mutations from becoming permanent in dividing cells. MMR also suppresses homologous recombination and was recently shown to play a role in DNA damage signaling. Defects in MMR are associated with genome-wide instability, predisposition to certain types of cancer including HNPCC, resistance to certain chemotherapeutic agents, and abnormalities in meiosis and sterility in mammalian systems. The Escherichia coli MMR pathway has been extensively studied and is well characterized. In E. coli, the mismatch-activated MutS-MutL-ATP complex licenses MutH to incise the nearest unmethylated GATC sequence. UvrD and an exonuclease generate a gap. This gap is filled by pol III and DNA ligase. The GATC sites are then methylated by Dam. Several human MMR proteins have been identified based on their homology to E. coli MMR proteins. These include human homologs of MutS and MutL. Although E. coli MutS and MutL proteins are homodimers, human MutS and MutL homologs are heterodimers. The role of hemimethylated dGATC sites as a signal for strand discrimination is not conserved from E. coli to human. Human MMR is presumed to be nick-directed in vivo, and is thought to discriminate daughter and template strands using a strand-specific nick.

Genes:
- mutS (MUN82_19970): DNA mismatch repair protein MutS [K03555]
- MUN82_05240: Smr/MutS family protein [K07456]
- mutL (MUN82_13120): DNA mismatch repair endonuclease MutL [K03572]
- MUN82_09655: UvrD-helicase domain-containing protein [K03657; EC 5.6.2.4]
- MUN82_18300: ATP-dependent helicase [K03657; EC 5.6.2.4]
- MUN82_06685: AAA family ATPase [K03657; EC 5.6.2.4]
- xseA (MUN82_01580): exodeoxyribonuclease VII large subunit [K03601; EC 3.1.11.6]
- xseB (MUN82_01575): exodeoxyribonuclease VII small subunit [K03602; EC 3.1.11.6]
- recJ (MUN82_18025): single-stranded-DNA-specific exonuclease RecJ [K07462; EC 3.1.-.-]
- MUN82_15435: single-stranded DNA-binding protein [K03111]
- dnaE (MUN82_00375): DNA polymerase III subunit alpha [K02337; EC 2.7.7.7]
- dnaN (MUN82_10575): DNA polymerase III subunit beta [K02338; EC 2.7.7.7]
- dnaN (MUN82_04020): DNA polymerase III subunit beta [K02338; EC 2.7.7.7]
- dnaX (MUN82_14300): DNA polymerase III subunit gamma/tau [K02343; EC 2.7.7.7]
- holA (MUN82_07480): DNA polymerase III subunit delta [K02340; EC 2.7.7.7]
- MUN82_21500: DNA polymerase III subunit delta [K02341; EC 2.7.7.7]
- MUN82_16190: 3'-5' exonuclease [K02342; EC 2.7.7.7]
- MUN82_07830: GIY-YIG nuclease family protein [K02342; EC 2.7.7.7]
- ligA (MUN82_08250): NAD-dependent DNA ligase LigA [K01972; EC 6.5.1.2]
- MUN82_03775: DNA adenine methylase [K06223; EC 2.1.1.72]
